A KEGG organism pathway
Organism: Kitasatospora sp. MMS16-BH015 (Prokaryotes > Bacteria > Actinomycetota > Kitasatospora)
Derived from the reference map by orthology, which does not show that the pathway is active here.
Only part of this genome's gene assignments is listed here.

## Reaction sequence 1 (genes listed for only part of it)
1. GTP => Formamidopyrimidine nucleoside triphosphate. GTP + H2O <=> Formamidopyrimidine nucleoside triphosphate (R00428, EC 3.5.4.16). Catalysed by GTP cyclohydrolase IA: CFP65_4339.
2. Formamidopyrimidine nucleoside triphosphate => 2,5-Diaminopyrimidine nucleoside triphosphate. Formamidopyrimidine nucleoside triphosphate + H2O <=> 2,5-Diaminopyrimidine nucleoside triphosphate + Formate (R05046, EC 3.5.4.16). Catalysed by GTP cyclohydrolase IA: CFP65_4339.
3. 2,5-Diaminopyrimidine nucleoside triphosphate <=> 2,5-Diamino-6-(5'-triphosphoryl-3',4'-trihydroxy-2'-oxopentyl)-amino-4-oxopyrimidine (R05048, EC 3.5.4.16). Catalysed by GTP cyclohydrolase IA: CFP65_4339.
4. 2,5-Diamino-6-(5'-triphosphoryl-3',4'-trihydroxy-2'-oxopentyl)-amino-4-oxopyrimidine => 7,8-Dihydroneopterin 3'-triphosphate. 7,8-Dihydroneopterin 3'-triphosphate + H2O <=> 2,5-Diamino-6-(5'-triphosphoryl-3',4'-trihydroxy-2'-oxopentyl)-amino-4-oxopyrimidine (R04639, EC 3.5.4.16). Catalysed by GTP cyclohydrolase IA: CFP65_4339.
5. 7,8-Dihydroneopterin 3'-triphosphate => Dihydroneopterin phosphate. Reaction R04638.
6. Dihydroneopterin phosphate => 7,8-Dihydroneopterin. Reaction R04621.
7. 7,8-Dihydroneopterin => 6-(Hydroxymethyl)-7,8-dihydropterin. 7,8-Dihydroneopterin <=> Glycolaldehyde + 6-(Hydroxymethyl)-7,8-dihydropterin (R03504, EC 4.1.2.25). Catalysed by 7,8-dihydroneopterin aldolase/epimerase/oxygenase: CFP65_4344.
8. 6-(Hydroxymethyl)-7,8-dihydropterin => 6-Hydroxymethyl-7,8-dihydropterin diphosphate. ATP + 6-(Hydroxymethyl)-7,8-dihydropterin <=> AMP + 6-Hydroxymethyl-7,8-dihydropterin diphosphate (R03503, EC 2.7.6.3). Catalysed by 2-amino-4-hydroxy-6-hydroxymethyldihydropteridine diphosphokinase: CFP65_4345.
9. From the product of step 7: 6-(Hydroxymethyl)-7,8-dihydropterin => Dihydropteroate. 6-(Hydroxymethyl)-7,8-dihydropterin + 4-Aminobenzoate <=> Dihydropteroate + H2O (R03066, EC 2.5.1.15). Catalysed by dihydropteroate synthase: CFP65_4342, CFP65_4805.
10. From the product of step 8: 6-Hydroxymethyl-7,8-dihydropterin diphosphate => Dihydropteroate. 6-Hydroxymethyl-7,8-dihydropterin diphosphate + 4-Aminobenzoate <=> Diphosphate + Dihydropteroate (R03067, EC 2.5.1.15). Catalysed by dihydropteroate synthase: CFP65_4342, CFP65_4805.
11. Dihydropteroate => Dihydrofolate. ATP + Dihydropteroate + L-Glutamate <=> ADP + Orthophosphate + Dihydrofolate (R02237, EC 6.3.2.12, 6.3.2.17). Catalysed by dihydrofolate synthase / folylpolyglutamate synthase: CFP65_2382.
12. Dihydrofolate <=> Tetrahydrofolate. Reaction R00936 or R00939.

## Reaction sequence 2 (genes listed for only part of it)
1. GTP => (8S)-3',8-Cyclo-7,8-dihydroguanosine 5'-triphosphate. GTP + S-Adenosyl-L-methionine + Reduced acceptor <=> (8S)-3',8-Cyclo-7,8-dihydroguanosine 5'-triphosphate + 5'-Deoxyadenosine + L-Methionine + Acceptor (R09394, EC 4.1.99.22). Catalysed by GTP 3',8-cyclase: CFP65_1615, CFP65_5621.
2. (8S)-3',8-Cyclo-7,8-dihydroguanosine 5'-triphosphate => Precursor Z. (8S)-3',8-Cyclo-7,8-dihydroguanosine 5'-triphosphate + H2O <=> Precursor Z + Diphosphate (R11372, EC 4.6.1.17). Catalysed by cyclic pyranopterin monophosphate synthase: CFP65_4540.
3. Precursor Z => Molybdopterin. Precursor Z + 2 Thiocarboxy-[sulfur-carrier protein] <=> Molybdopterin + 2 Sulfur-carrier protein (R09395, EC 2.8.1.12). Catalysed by molybdopterin synthase catalytic subunit: CFP65_4866.
4. Molybdopterin => Adenylated molybdopterin. Reaction R09726.
5. Adenylated molybdopterin => Molybdoenzyme molybdenum cofactor. Adenylated molybdopterin + Molybdate <=> Molybdoenzyme molybdenum cofactor + AMP + H2O (R09735, EC 2.10.1.1). Catalysed by molybdopterin molybdotransferase: CFP65_3726, CFP65_4539.

## Further reactions
- GTP => 2,5-Diamino-6-(5-phospho-D-ribosylamino)pyrimidin-4(3H)-one. GTP + 4 H2O <=> Formate + 2,5-Diamino-6-(5-phospho-D-ribosylamino)pyrimidin-4(3H)-one + 2 Orthophosphate (R00425, EC 3.5.4.25). Catalysed by GTP cyclohydrolase II: CFP65_6470; 3,4-dihydroxy 2-butanone 4-phosphate synthase / GTP cyclohydrolase II: CFP65_0700.
- 7,8-Dihydroneopterin 3'-triphosphate => 6-Carboxy-5,6,7,8-tetrahydropterin. 7,8-Dihydroneopterin 3'-triphosphate + H2O <=> 6-Carboxy-5,6,7,8-tetrahydropterin + Acetaldehyde + Triphosphate (R09959, EC 4.1.2.50). Catalysed by 6-pyruvoyltetrahydropterin/6-carboxytetrahydropterin synthase: CFP65_1396.
- 7,8-Dihydroneopterin 3'-triphosphate => 6-Pyruvoyltetrahydropterin. 7,8-Dihydroneopterin 3'-triphosphate <=> 6-Pyruvoyltetrahydropterin + Triphosphate (R04286, EC 4.2.3.12). Catalysed by 6-pyruvoyltetrahydropterin/6-carboxytetrahydropterin synthase: CFP65_1396.
- 7,8-Dihydroneopterin => 7,8-Dihydroxanthopterin. 7,8-Dihydroneopterin + Oxygen <=> 7,8-Dihydroxanthopterin + Formate + Glycolaldehyde (R11037, EC 1.13.11.81). Catalysed by 7,8-dihydroneopterin aldolase/epimerase/oxygenase: CFP65_4344.
- 7,8-Dihydroneopterin <=> 7,8-Dihydromonapterin (R11073, EC 5.1.99.8). Catalysed by 7,8-dihydroneopterin aldolase/epimerase/oxygenase: CFP65_4344.
- Tetrahydrofolate <=> THF-L-glutamate. ATP + Tetrahydrofolate + L-Glutamate <=> ADP + Orthophosphate + THF-L-glutamate (R00942, EC 6.3.2.17). Catalysed by dihydrofolate synthase / folylpolyglutamate synthase: CFP65_2382.
- 4a-Hydroxytetrahydrobiopterin => Dihydrobiopterin. 4a-Hydroxytetrahydrobiopterin <=> Dihydrobiopterin + H2O (R04734, EC 4.2.1.96). Catalysed by 4a-hydroxytetrahydrobiopterin dehydratase: CFP65_4460, CFP65_5649.
- Chorismate => 4-Amino-4-deoxychorismate. Chorismate + L-Glutamine <=> 4-Amino-4-deoxychorismate + L-Glutamate (R01716, EC 2.6.1.85). Catalysed by para-aminobenzoate synthetase component II: CFP65_3797; para-aminobenzoate synthetase component I: CFP65_1097.
- THF-polyglutamate <=> THF-polyglutamate. ATP + THF-polyglutamate(n) + L-Glutamate <=> ADP + Orthophosphate + THF-polyglutamate(n+1) (R04241, EC 6.3.2.17). Catalysed by dihydrofolate synthase / folylpolyglutamate synthase: CFP65_2382.

This pathway is Folate biosynthesis - Kitasatospora sp. MMS16-BH015.
KEGG pathway kit00790
Class: Metabolism > Metabolism of cofactors and vitamins
